A KEGG organism pathway
Organism: Novosphingobium aeonii I1 (Prokaryotes > Bacteria > Alphaproteobacteria > Sphingomonadales)
Projected from a reference pathway through KEGG orthologs, so not all of it need apply to this organism.
Only part of this genome's gene assignments is listed here.

[Reactions]
  O-Phospho-4-hydroxy-L-threonine => 2-Amino-3-oxo-4-phosphonooxybutyrate. O-Phospho-4-hydroxy-L-threonine + NAD+ <=> 2-Amino-3-oxo-4-phosphonooxybutyrate + NADH + H+ (R05681, EC 1.1.1.262). Catalysed by 4-hydroxythreonine-4-phosphate dehydrogenase: pdxA (ACLIMP_13030).
  2-Amino-3-oxo-4-phosphonooxybutyrate => 3-Amino-2-oxopropyl phosphate. 2-Amino-3-oxo-4-phosphonooxybutyrate <=> 3-Amino-2-oxopropyl phosphate + CO2 (R07406, EC 1.1.1.262). Catalysed by 4-hydroxythreonine-4-phosphate dehydrogenase: pdxA.

This pathway is Vitamin B6 metabolism - Novosphingobium aeonii I1.
KEGG pathway naeo00750
Class: Metabolism > Metabolism of cofactors and vitamins
